DNA damage response > homologous recombination repair (HR) > single-strand annealing (SSA) pathway > protein factor (RAD51B)
Cardamine hirsuta, MapMan bin assignment (PLAZA 5.0)

Identifier: 14.3.8.1
Parent bin: DNA damage response > homologous recombination repair (HR) > single-strand annealing (SSA) pathway

Genes assigned to this bin (1):
- CARHR121570
